Carbohydrate-active enzymes of one genome, by CAZy family (locus or protein name [GenBank protein]).
Glycoside Hydrolases (GH) in 5 proteins; GlycosylTransferases (GT) in 5 proteins; Carbohydrate-Binding Modules (CBM) in 7 proteins

GH23
  KEA29_00210 [QUK21840.1]
GH23+CBM50+CBM50
  KEA29_03115 [QUK21444.1]
GH57
  KEA29_00760 [QUK21938.1]
  KEA29_01780 [QUK22109.1]
GH63
  KEA29_04620 [QUK21710.1]
GT26
  KEA29_01410 [QUK22047.1]
GT28
  KEA29_02605 (MurG) [QUK22250.1]
GT51
  KEA29_03540 [QUK21515.1]
GT119
  KEA29_02485 (RodA) [QUK22233.1]
  KEA29_01925 (FtsW) [QUK22135.1]
CBM50
  KEA29_00800 [QUK21946.1]
  KEA29_03545 [QUK22305.1]
  KEA29_01315 [QUK22032.1]
  KEA29_00205 [QUK21839.1]
CBM50+CBM50
  KEA29_02200 [QUK22185.1]
  KEA29_04300 [QUK21655.1]

Together, these records describe Treponema pallidum Japan357.